stellatic acid biosynthesis in Chlorella ohadii
Subsystem of Chlorella Ohadii GEM (fayazsoleymani/c_ohadii_GEM), a genome-scale metabolic model of Chlorella ohadii. It holds 3 reactions and 3 genes.
The model file names no subsystems; reactions are grouped by the subsystem or pathway that their identifiers have in BiGG, VMH, KEGG or MetaCyc, so a group may be only a fragment of its pathway.

1. farnesyl diphosphate synthase;omega,E,E-farnesyl diphosphate synthase;farnesyl pyrophosphate synthase (FPPSYN-RXN), EC 2.5.1.10
   isopentenyl diphosphate [thylakoidPlastid] + geranyl diphosphate [thylakoidPlastid] + 0.000483341 prot_KAI7838657.1 [0] => (2E,6E)-farnesyl diphosphate [thylakoidPlastid] + diphosphate [thylakoidPlastid]
   Genes: KAI7838529.1

2. mRNA guanylyltransferase (MRNA-GUANYLYLTRANSFERASE-RXN), EC 2.7.7.50
   CPD-8630 + GTP + 2 H+ => G5-pppR-mRNAs + diphosphate  (cytoplasm)
   Genes: KAI7835988.1

3. ADP-D-ribose pyrophosphorylase (RXN-17997), EC 2.7.7.96
   ADP-D-ribose + diphosphate => H+ + ATP + RIBOSE-5P  (cytoplasm)
   Genes: KAI7840091.1

Genes: KAI7838529.1, KAI7835988.1, KAI7840091.1